Organism: Selaginella moellendorffii
Source: MapMan bin assignment (PLAZA 5.0)

Genes assigned to this bin (1):
- SMO198G0112

MapMan bin: Secondary metabolism > terpenoids > terpene biosynthesis > mono-/sesquiterpene-/diterpene synthase
Identifier: 9.1.4.2
Parent bin: Secondary metabolism > terpenoids > terpene biosynthesis
